Coenzyme A biosynthesis in Dethiosulfovibrio peptidovorans DSM 11002

Class: Cofactor biosynthesis. Proteins placed by automatic annotation (unreviewed entries).

Sub-pathway: CoA from (R)-pantothenate
Step 1 of 5: pantothenate kinase (EC 2.7.1.33). Genes: coaX (Dpep_0078, D2Z2F4)
  (R)-pantothenate + ATP = (R)-4'-phosphopantothenate + ADP + H(+) [RHEA:16373]
Step 3 of 5: phosphopantothenoylcysteine decarboxylase (EC 4.1.1.36); phosphopantothenate--cysteine ligase (CTP) (EC 6.3.2.5). Genes: coaBC (Dpep_2331, D2Z4K9)
  N-[(R)-4-phosphopantothenoyl]-L-cysteine + H(+) = (R)-4'-phosphopantetheine + CO2 [RHEA:16793]
  (R)-4'-phosphopantothenate + L-cysteine + CTP = N-[(R)-4-phosphopantothenoyl]-L-cysteine + CMP + diphosphate + H(+) [RHEA:19397]
Step 4 of 5: pantetheine-phosphate adenylyltransferase (EC 2.7.7.3). Genes: coaD (Dpep_2323, D2Z484)
  (R)-4'-phosphopantetheine + ATP + H(+) = 3'-dephospho-CoA + diphosphate [RHEA:19801]
Step 5 of 5: dephospho-CoA kinase (EC 2.7.1.24). Genes: coaE (Dpep_2391, D2Z4R9)
  3'-dephospho-CoA + ATP = ADP + CoA + H(+) [RHEA:18245]
